Nicotinate and nicotinamide metabolism - Dinoroseobacter shibae
KEGG pathway dsh00760
Organism: Dinoroseobacter shibae (Prokaryotes > Bacteria > Alphaproteobacteria > Dinoroseobacter)
Genes are placed on KEGG's reference pathway by orthology. The organism may not use every step.
Class: Metabolism > Metabolism of cofactors and vitamins

[NAD biosynthesis, aspartate => quinolinate => NAD (module M00115, partly present)]
1) L-Aspartate => Iminoaspartate. L-Aspartate + NAD+ <=> Iminoaspartate + NADH + H+ (R07410, EC 1.4.1.21). Catalysed by aspartate dehydrogenase: nadX (Dshi_0239). Alternatively: L-Aspartate + NADP+ <=> Iminoaspartate + NADPH + H+ (R07407, EC 1.4.1.21). Catalysed by aspartate dehydrogenase: nadX.
2) Iminoaspartate => Quinolinate. Reaction R04292. No gene is listed for this step.
3) Quinolinate => Nicotinate D-ribonucleotide. Reaction R03348. No gene is listed for this step.
4) Nicotinate D-ribonucleotide <=> Deamino-NAD+. ATP + Nicotinate D-ribonucleotide <=> Diphosphate + Deamino-NAD+ (R03005, EC 2.7.7.18). Catalysed by nicotinate-nucleotide adenylyltransferase: Dshi_2203.
5) Deamino-NAD+ => NAD+. ATP + Deamino-NAD+ + Ammonia <=> AMP + Diphosphate + NAD+ (R00189, EC 6.3.1.5). Catalysed by NAD+ synthase: nadE (Dshi_0601).

[Further reactions]
* Maleic acid <=> Fumarate (R01087, EC 5.2.1.1). Catalysed by maleate isomerase: Dshi_1038.
* Succinate semialdehyde => Succinate. Succinate semialdehyde + NAD+ + H2O <=> Succinate + NADH + H+ (R00713, EC 1.2.1.16). Catalysed by succinate-semialdehyde dehydrogenase / glutarate-semialdehyde dehydrogenase: gabD (Dshi_2887).
* Succinate semialdehyde => Succinate. Succinate semialdehyde + NADP+ + H2O <=> Succinate + NADPH + H+ (R00714, EC 1.2.1.16, 1.2.1.79). Catalysed by succinate-semialdehyde dehydrogenase / glutarate-semialdehyde dehydrogenase: gabD.
* Nicotinate D-ribonucleotide <=> Nicotinate. Nicotinate D-ribonucleotide + Diphosphate + ADP + Orthophosphate <=> Nicotinate + 5-Phospho-alpha-D-ribose 1-diphosphate + ATP + H2O + H+ (R01724, EC 6.3.4.21). Catalysed by nicotinate phosphoribosyltransferase: pncB (Dshi_3345).
* Nicotinate D-ribonucleotide => Nicotinate D-ribonucleoside. Nicotinate D-ribonucleotide + H2O <=> Nicotinate D-ribonucleoside + Orthophosphate (R03346, EC 3.1.3.5). Catalysed by 5'/3'-nucleotidase: surE (Dshi_2136); 5'-nucleotidase / UDP-sugar diphosphatase: Dshi_0849.
* Nicotinate D-ribonucleoside <=> Nicotinate. Nicotinate D-ribonucleoside + Orthophosphate <=> Nicotinate + alpha-D-Ribose 1-phosphate + H+ (R02295, EC 2.4.2.1). Catalysed by purine-nucleoside phosphorylase: deoD (Dshi_2858).
* Deamino-NAD+ => Nicotinate D-ribonucleotide. Deamino-NAD+ + H2O <=> AMP + Nicotinate D-ribonucleotide (R03004, EC 3.6.1.22, 3.6.1.9). Catalysed by NAD+ diphosphatase: Dshi_0651; nucleoside triphosphate diphosphatase: Dshi_1160.
* Nicotinamide => Nicotinate. Nicotinamide + H2O <=> Nicotinate + Ammonia (R01268, EC 3.5.1.19). Catalysed by nicotinamidase/pyrazinamidase: pncA (Dshi_3347).
* NAD+ => Nicotinamide D-ribonucleotide. NAD+ + H2O <=> AMP + Nicotinamide D-ribonucleotide (R00103, EC 3.6.1.22, 3.6.1.9). Catalysed by NAD+ diphosphatase: Dshi_0651; nucleoside triphosphate diphosphatase: Dshi_1160.
* Nicotinamide D-ribonucleotide <=> NAD+. ATP + Nicotinamide D-ribonucleotide <=> Diphosphate + NAD+ (R00137, EC 2.7.7.18). Catalysed by nicotinate-nucleotide adenylyltransferase: Dshi_2203.
* NAD+ => NADP+. ATP + NAD+ <=> ADP + NADP+ (R00104, EC 2.7.1.23). Catalysed by NAD+ kinase: ppnK (Dshi_0822).
* NAD+ => Nicotinamide. NAD+ + Histone N6-acetyl-L-lysine + H2O <=> Nicotinamide + Histone-L-lysine + O-Acetyl-ADP-ribose + H+ (R10633, EC 2.3.1.286). Catalysed by NAD-dependent protein deacetylase/lipoamidase: npdA (Dshi_2612).
* NAD+ => Nicotinamide. NAD+ + Protein N6-acetyl-L-lysine + H2O <=> Nicotinamide + Protein lysine + O-Acetyl-ADP-ribose + H+ (R10634, EC 2.3.1.286). Catalysed by NAD-dependent protein deacetylase/lipoamidase: npdA.
* NAD+ <=> NADP+. NADPH + NAD+ + H+ <=> NADP+ + NADH + H+ (R13176, EC 7.1.1.1). Catalysed by proton-translocating NAD(P)+ transhydrogenase subunit alpha: pntA (Dshi_1233); proton-translocating NAD(P)+ transhydrogenase subunit beta: pntB (Dshi_1234).
* Nicotinamide D-ribonucleotide => Nicotinate D-ribonucleotide. Nicotinamide D-ribonucleotide + H2O <=> Nicotinate D-ribonucleotide + Ammonia (R02322, EC 3.5.1.42). Catalysed by nicotinamide-nucleotide amidase: Dshi_1579.
* Nicotinamide D-ribonucleotide => Nicotinamide-beta-riboside. Nicotinamide D-ribonucleotide + H2O <=> Nicotinamide-beta-riboside + Orthophosphate (R02323, EC 3.1.3.5). Catalysed by 5'/3'-nucleotidase: surE; 5'-nucleotidase / UDP-sugar diphosphatase: Dshi_0849.
* Nicotinamide-beta-riboside <=> Nicotinamide. Nicotinamide-beta-riboside + Orthophosphate <=> Nicotinamide + alpha-D-Ribose 1-phosphate (R02294, EC 2.4.2.1). Catalysed by purine-nucleoside phosphorylase: deoD.
